Organism: Pisum sativum
Source: MapMan bin assignment (PLAZA 5.0)

Genes assigned to this bin (16):
Psat0s1916g0040, Psat0s916g0040, Psat1g051200, Psat3g108160, Psat4g014920, Psat4g155960, Psat4g184320, Psat5g023800, Psat5g228440, Psat5g228520, Psat5g284440, Psat5g291160, Psat5g307000, Psat6g023200, Psat6g033280, Psat6g197200

MapMan bin: Protein modification > phosphorylation > TKL protein kinase superfamily > RLCK-IX receptor-like protein kinase families > receptor-like protein kinase (RLCK-IXb)
Identifier: 18.4.1.39.2
Parent bin: Protein modification > phosphorylation > TKL protein kinase superfamily > RLCK-IX receptor-like protein kinase families
